Protein degradation > peptide tagging > Ubiquitin (UBQ)-anchor addition (ubiquitylation) > UBQ-ligase E3 activities > Cullin-based ubiquitylation complexes > SKP1-CUL1-FBX (SCF) E3 ligase complexes > F-BOX substrate adaptor components
Galdieria sulphuraria, MapMan bin assignment (Mercator4 X4, Ensembl Plants 39)

Identifier: 19.4.1.5.4.1.4
Parent bin: Protein degradation > peptide tagging > Ubiquitin (UBQ)-anchor addition (ubiquitylation) > UBQ-ligase E3 activities > Cullin-based ubiquitylation complexes > SKP1-CUL1-FBX (SCF) E3 ligase complexes
Child terms with annotated genes: Protein degradation > peptide tagging > Ubiquitin (UBQ)-anchor addition (ubiquitylation) > UBQ-ligase E3 activities > Cullin-based ubiquitylation complexes > SKP1-CUL1-FBX (SCF) E3 ligase complexes > F-BOX substrate adaptor components > FBX component (1)

Protein degradation > peptide tagging > Ubiquitin (UBQ)-anchor addition (ubiquitylation) > UBQ-ligase E3 activities > Cullin-based ubiquitylation complexes > SKP1-CUL1-FBX (SCF) E3 ligase complexes > F-BOX substrate adaptor components > FBX component (1):
Gasu_21100
